# Riboflavin metabolism - Haloterrigena alkaliphila
KEGG pathway hakz00740
Organism: Haloterrigena alkaliphila (Prokaryotes > Archaea > Methanobacteriota > Haloterrigena)
Derived from the reference map by orthology, which does not show that the pathway is active here.
Class: Metabolism > Metabolism of cofactors and vitamins

Riboflavin biosynthesis, fungi, GTP => riboflavin/FMN/FAD (module M00911, partly present)
Step 1: GTP => 2,5-Diamino-6-(5-phospho-D-ribosylamino)pyrimidin-4(3H)-one. Reaction R00425. No gene is listed for this step.
Step 2: 2,5-Diamino-6-(5-phospho-D-ribosylamino)pyrimidin-4(3H)-one => 2,5-Diamino-6-(5-phospho-D-ribitylamino)pyrimidin-4(3H)-one. 2,5-Diamino-6-(5-phospho-D-ribosylamino)pyrimidin-4(3H)-one + NADH + H+ <=> 2,5-Diamino-6-(5-phospho-D-ribitylamino)pyrimidin-4(3H)-one + NAD+ (R09375, EC 1.1.1.302). Catalysed by 2,5-diamino-6-(ribosylamino)-4(3H)-pyrimidinone 5'-phosphate reductase: J0X25_20670. Alternatively: 2,5-Diamino-6-(5-phospho-D-ribosylamino)pyrimidin-4(3H)-one + NADPH + H+ <=> 2,5-Diamino-6-(5-phospho-D-ribitylamino)pyrimidin-4(3H)-one + NADP+ (R09376, EC 1.1.1.302). Catalysed by 2,5-diamino-6-(ribosylamino)-4(3H)-pyrimidinone 5'-phosphate reductase: J0X25_20670.
Step 3: 2,5-Diamino-6-(5-phospho-D-ribitylamino)pyrimidin-4(3H)-one => 5-Amino-6-(5'-phospho-D-ribitylamino)uracil. Reaction R09377. No gene is listed for this step.
Step 4: 5-Amino-6-(5'-phospho-D-ribitylamino)uracil => 5-Amino-6-(1-D-ribitylamino)uracil. Reaction R07280. No gene is listed for this step.
Step 5: New starting compound: D-Ribulose 5-phosphate => L-3,4-Dihydroxybutan-2-one 4-phosphate. D-Ribulose 5-phosphate <=> L-3,4-Dihydroxybutan-2-one 4-phosphate + Formate (R07281, EC 4.1.99.12). Catalysed by 3,4-dihydroxy 2-butanone 4-phosphate synthase: ribB (J0X25_01670).
Step 6: 5-Amino-6-(1-D-ribitylamino)uracil + L-3,4-Dihydroxybutan-2-one 4-phosphate => 6,7-Dimethyl-8-(D-ribityl)lumazine. 5-Amino-6-(1-D-ribitylamino)uracil + L-3,4-Dihydroxybutan-2-one 4-phosphate <=> 6,7-Dimethyl-8-(D-ribityl)lumazine + 2 H2O + Orthophosphate (R04457, EC 2.5.1.78). Catalysed by 6,7-dimethyl-8-ribityllumazine synthase: ribH (J0X25_12970).
Step 7: 6,7-Dimethyl-8-(D-ribityl)lumazine => Riboflavin. 2 6,7-Dimethyl-8-(D-ribityl)lumazine <=> Riboflavin + 5-Amino-6-(1-D-ribitylamino)uracil (R00066, EC 2.5.1.9). Catalysed by riboflavin synthase: J0X25_04370.
Step 8: Riboflavin => FMN. Reaction R00549. No gene is listed for this step.
Step 9: FMN => FAD. ATP + FMN <=> Diphosphate + FAD (R00161, EC 2.7.7.2). Catalysed by FAD synthetase: J0X25_17155.

Further reactions
GTP => 2-Amino-5-formylamino-6-(5-phospho-D-ribosylamino)pyrimidin-4(3H)-one. GTP + 3 H2O <=> 2-Amino-5-formylamino-6-(5-phospho-D-ribosylamino)pyrimidin-4(3H)-one + 2 Orthophosphate (R07306, EC 3.5.4.29). Catalysed by GTP cyclohydrolase IIa: J0X25_14815.
Riboflavin => FMN. CTP + Riboflavin <=> CDP + FMN (R08574, EC 2.7.1.161). Catalysed by riboflavin kinase, archaea type: J0X25_01675.
Dimethylallyl diphosphate => Dimethylallyl phosphate. Dimethylallyl diphosphate + H2O <=> Dimethylallyl phosphate + Orthophosphate (R12896, EC 3.6.1.-). Catalysed by ADP-ribose diphosphatase: J0X25_05620, J0X25_10815.
Prenol => Dimethylallyl phosphate. Prenol + ATP <=> Dimethylallyl phosphate + ADP (R12897, EC 2.7.1.-). Catalysed by hydroxyethylthiazole kinase: thiM (J0X25_07685).
